MapMan bin: Vesicle trafficking > ER export trafficking > Coat protein II (COPII) coatomer machinery > coat protein complex > Sec23/24 cargo adaptor subcomplex > component Sec23
Species: Aquilegia oxysepala
Database: MapMan bin assignment (PLAZA 5.0)
Identifier: 22.1.1.1.3.1
Parent bin: Vesicle trafficking > ER export trafficking > Coat protein II (COPII) coatomer machinery > coat protein complex > Sec23/24 cargo adaptor subcomplex

Genes assigned to this bin (3):
- Aqoxy2G04075
- Aqoxy3G02069
- Aqoxy2G03547
